Organism: Vaccinium macrocarpon
Source: MapMan bin assignment (PLAZA 5.0)

Genes assigned to this bin (1):
- vmacro14498

MapMan bin: RNA processing > ribonuclease activities > RNA-dependent RNase P complex > component RPP30/POP2
Identifier: 16.6.3.2
Parent bin: RNA processing > ribonuclease activities > RNA-dependent RNase P complex
